Cagra.7053s0009 targets
Capsella grandiflora, PlantRegMap

Method: promoter motif matches that lie in conserved elements or pass the FunTFBS conservation filter

Targets with a functional binding site (FunTFBS) (14):
Cagra.0568s0088, Cagra.0568s0087, Cagra.1310s0002, Cagra.0551s0001, Cagra.10304s0026, Cagra.1671s0141, Cagra.0114s0001, Cagra.1317s0065, Cagra.1655s0022, Cagra.10303s0004, Cagra.6369s0004, Cagra.0926s0039, Cagra.0568s0015, Cagra.7254s0008

Targets with a motif in a conserved element (50):
Cagra.2236s0035, Cagra.4153s0014, Cagra.1742s0001, Cagra.2774s0005, Cagra.2991s0050, Cagra.5647s0012, Cagra.4237s0005, Cagra.2625s0019, Cagra.2637s0023, Cagra.2252s0006, Cagra.8400s0002, Cagra.1305s0016, Cagra.4648s0001, Cagra.4395s0055, Cagra.3501s0021, Cagra.4553s0022, Cagra.3924s0013, Cagra.5133s0004, Cagra.0568s0236, Cagra.4118s0007, Cagra.3364s0007, Cagra.4031s0056, Cagra.8452s0002, Cagra.0993s0039, Cagra.0084s0090,
Cagra.4395s0162, Cagra.3356s0072, Cagra.0086s0001, Cagra.1725s0111, Cagra.0757s0005, Cagra.7865s0009, Cagra.2471s0034, Cagra.0946s0026, Cagra.11327s0005, Cagra.4306s0004, Cagra.1884s0006, Cagra.2350s0069, Cagra.2826s0003, Cagra.1695s0020, Cagra.1968s0024, Cagra.1268s0011, Cagra.1085s0075, Cagra.2519s0031, Cagra.3542s0001, Cagra.1945s0001, Cagra.0612s0013, Cagra.13389s0003, Cagra.0946s0045, Cagra.0753s0041, Cagra.1317s0002
